Organism: Marivivens JLT3646, genome GCF_001908835.1 (Alphaproteobacteria); 7 of 8 orthologous groups of one pathway present.

- CysN, Sulfate adenylyltransferase large subunit (COG2895; EC 2.7.7.4): BSK21_RS15675 (WP_067546683.1, 634 aa)
- CysC, Adenylylsulfate kinase (COG0529; EC 2.7.1.25): BSK21_RS15675 (WP_067546683.1, 634 aa)
- CysH, Phosphoadenylyl sulfate (PAPS) reductase (COG0175; EC 1.8.4.8): BSK21_RS05500 (WP_067548767.1, 244 aa), BSK21_RS15680 (WP_067546680.1, 301 aa)
- CysJ, Sulfite reductase alpha subunit (flavoprotein) (COG0369; EC 1.8.1.2): BSK21_RS03645 (WP_067549683.1, 731 aa)
- CysI, Sulfite reductase beta subunit (hemoprotein) (COG0155; EC 1.8.1.2): BSK21_RS05505 (WP_067548764.1, 556 aa)
- CysE, Serine acetyltransferase (COG1045; EC 2.3.1.30): BSK21_RS07670 (WP_067545615.1, 272 aa)
- CysK, Cysteine synthase (COG0031; EC 2.5.1.47): BSK21_RS07125 (WP_067545321.1, 343 aa)
Not found in this genome: MET3 (COG2046)

Pathway or system: Cysteine biosynthesis.
